A KEGG organism pathway
Organism: Brachybacterium avium (Prokaryotes > Bacteria > Actinomycetota > Brachybacterium)
Projected from a reference pathway through KEGG orthologs, so not all of it need apply to this organism.
Only part of this genome's gene assignments is listed here.

## Reactions
  Acetyl-CoA => Malonyl-CoA. ATP + Acetyl-CoA + HCO3- <=> ADP + Orthophosphate + Malonyl-CoA (R00742, EC 6.4.1.2). Catalysed by acetyl-CoA/propionyl-CoA/long-chain acyl-CoA carboxylase, biotin carboxylase, biotin carboxyl carrier protein: CFK39_02935.
  Very-long-chain acyl-CoA => Very-long-chain alpha-carboxyacyl-CoA. ATP + Very-long-chain acyl-CoA + HCO3- <=> ADP + Orthophosphate + Very-long-chain alpha-carboxyacyl-CoA (R13256, EC 6.4.1.-). Catalysed by acetyl-CoA/propionyl-CoA/long-chain acyl-CoA carboxylase, biotin carboxylase, biotin carboxyl carrier protein: CFK39_02935.

This pathway is Mycolic acid biosynthesis - Brachybacterium avium.
KEGG pathway brv00074
Class: Metabolism > Lipid metabolism

Mycolic acids are alpha-alkyl, beta-hydroxy long-chain fatty acids, which are essential components of the cell walls of mycobacteria and related bacteria such as Nocardia and Rhodococcus. The structures of mycolic acids are composed of a meromycolic chain and an alpha-branch. Functional groups and carbon chain lengths vary depending on the genus, species and strain levels of bacteria. Corynebacteria also synthesize mycolic acids, called corynomycolic acids, which are shorter and less modified than mycobacterial mycolic acids. In mycobacteria, the biosynthetic pathway starts with de novo synthesis and elongation of fatty acids by FAS I and FAS II, respectively. FAS II products undergo further elongation, desaturation and modification to produce meromycolic acids, while carboxylation of very-long-chain acyl-CoA further elongated by FAS I yields carboxyacyl-CoA (alpha-branch). Mycolic beta-ketoester formed by condensation of the activated meromycolic chain and the carboxylated acyl chain, upon reduction, leads to the mature mycolate, TMM (trehalose monomycolate). Mycolyltransferase (Ag85) then catalyzes the transfer of a mycolate from TMM to the cell wall arabinogalactan and to other TMMs to form mAGP and TDM (trehalose dimycolate), respectively.
